Quorum sensing - Staphylococcus ratti
KEGG pathway srai02024
Organism: Staphylococcus ratti (Prokaryotes > Bacteria > Bacilli > Staphylococcus)
Projected from a reference pathway through KEGG orthologs, so not all of it need apply to this organism.
Class: Cellular Processes > Cellular community - prokaryotes

Interactions and regulation (reference wiring, genes placed by orthology):
LN051_03595 [agrD] is linked to LN051_03590 [agrC] via AIP-1/AIP-2/AIP-3.
LN051_03590 [agrC] activates LN051_03585 [agrA] by phosphorylation.
LN051_03585 [agrA] induces expression of LN051_03585 [agrA], LN051_03590 [agrC], LN051_03595 [agrD], LN051_03600 [agrB] and LN051_07420 [psmB]/LN051_07425 [psmB]/LN051_07430 [psmB].
LN051_03105 [luxS] is linked to R-THMF (relation type not given).
LN051_03600 [agrB] is linked to LN051_03590 [agrC] via GBAP.
LN051_03585 [agrA] induces expression of LN051_06680 [sspA]/LN051_08050 [sspA].

Genes:
LN051_03105: S-ribosylhomocysteine lyase [K07173; EC 4.4.1.21]
hfq (LN051_06715): RNA chaperone Hfq [K03666]
LN051_01685: anthranilate synthase component I [K01657; EC 4.1.3.27]
LN051_01690: aminodeoxychorismate/anthranilate synthase component II [K01658; EC 4.1.3.27]
LN051_00205: response regulator transcription factor [K07667]
LN051_01680: Ig-like domain-containing protein [K20276]
LN051_00815: acyl--CoA ligase [K01897; EC 6.2.1.3]
ribD (LN051_04665): bifunctional diaminohydroxyphosphoribosylaminopyrimidine deaminase/5-amino-6-(5-phosphoribosylamino)uracil reductase RibD [K11752; EC 3.5.4.26, 1.1.1.193]
LN051_09870: DMT family transporter [K09936]
LN051_03595: cyclic lactone autoinducer peptide [K07800]
LN051_03600: accessory gene regulator AgrB [K07813]
LN051_03590: GHKL domain-containing protein [K07706; EC 2.7.13.3]
LN051_03585: LytTR family DNA-binding domain-containing protein [K07707]
LN051_07420: beta-class phenol-soluble modulin [K20337]
LN051_07425: beta-class phenol-soluble modulin [K20337]
LN051_07430: beta-class phenol-soluble modulin [K20337]
LN051_04705: MarR family transcriptional regulator [K20338]
LN051_08325: peptide ABC transporter substrate-binding protein [K15580]
LN051_08345: ABC transporter permease [K15581]
LN051_08340: ABC transporter permease [K15582]
LN051_08335: ABC transporter ATP-binding protein [K15583]
LN051_08330: ABC transporter ATP-binding protein [K10823]
LN051_01380: ABC transporter substrate-binding protein [K02035]
LN051_01815: ABC transporter substrate-binding protein [K02035]
LN051_01385: ABC transporter permease [K02033]
LN051_01830: ABC transporter permease [K02033]
LN051_01390: ABC transporter permease [K02034]
LN051_01835: ABC transporter permease [K02034]
LN051_01395: ATP-binding cassette domain-containing protein [K02031]
LN051_01820: ABC transporter ATP-binding protein [K02031]
LN051_01400: ATP-binding cassette domain-containing protein [K02032]
LN051_01825: dipeptide ABC transporter ATP-binding protein [K02032]
lacD (LN051_02885): tagatose-bisphosphate aldolase [K01635; EC 4.1.2.40]
yidC (LN051_00320): membrane protein insertase YidC [K03217]
yidC (LN051_03335): membrane protein insertase YidC [K03217]
yidC (LN051_08615): membrane protein insertase YidC [K03217]
LN051_06680: trypsin-like peptidase domain-containing protein [K01318; EC 3.4.21.19]
LN051_08050: trypsin-like serine protease [K01318; EC 3.4.21.19]
LN051_08130: competence protein ComK [K02250]
secDF (LN051_05255): protein translocase subunit SecDF [K12257]
secE (LN051_10285): preprotein translocase subunit SecE [K03073]
secG (LN051_08785): preprotein translocase subunit SecG [K03075]
secY2 (LN051_00730): accessory Sec system protein translocase subunit SecY2 [K03076]
secY (LN051_02715): preprotein translocase subunit SecY [K03076]
yajC (LN051_05250): preprotein translocase subunit YajC [K03210]
secA2 (LN051_00750): accessory Sec system translocase SecA2 [K03070; EC 7.4.2.8]
secA (LN051_09265): preprotein translocase subunit SecA [K03070; EC 7.4.2.8]
ftsY (LN051_07095): signal recognition particle-docking protein FtsY [K03110]
ffh (LN051_07085): signal recognition particle protein [K03106; EC 3.6.5.4]
sph (LN051_01075): sphingomyelin phosphodiesterase [K01114; EC 3.1.4.3]
